2-deoxy-D-ribose 1-phosphate degradation in Lachnellula hyalina

Class: Carbohydrate degradation. Proteins placed by automatic annotation (unreviewed entries).

Sub-pathway: D-glyceraldehyde 3-phosphate and acetaldehyde from 2-deoxy-alpha-D-ribose 1-phosphate
Step 2 of 2: deoxyribose-phosphate aldolase (EC 4.1.2.4). Genes: deoC_1 (LHYA1_G002552, A0A8H8R7M3), deoC_0 (LHYA1_G002473, A0A8H8R7P2)
  2-deoxy-D-ribose 5-phosphate = D-glyceraldehyde 3-phosphate + acetaldehyde [RHEA:12821]
